Tetrahydrofolate interconversion in Halorhabdus utahensis DSM 12940

Class: One-carbon metabolism. Proteins placed by automatic annotation (unreviewed entries).

Member: glycine hydroxymethyltransferase (EC 2.1.2.1). Genes: glyA (Huta_2947, C7NSJ2), glyA (Huta_2245, C7NV00)
  (6R)-5,10-methylene-5,6,7,8-tetrahydrofolate + glycine + H2O = (6S)-5,6,7,8-tetrahydrofolate + L-serine [RHEA:15481]
Member: methenyltetrahydrofolate cyclohydrolase (EC 3.5.4.9); methylenetetrahydrofolate dehydrogenase (NADP(+)) (EC 1.5.1.5). Genes: folD (Huta_2943, C7NSI8)
  (6R)-5,10-methenyltetrahydrofolate + H2O = (6R)-10-formyltetrahydrofolate + H(+) [RHEA:23700]
  (6R)-5,10-methylene-5,6,7,8-tetrahydrofolate + NADP(+) = (6R)-5,10-methenyltetrahydrofolate + NADPH [RHEA:22812]
